Terpenoid backbone biosynthesis - Halorientalis sp. IM1011
KEGG pathway hali00900
Organism: Halorientalis sp. IM1011 (Prokaryotes > Archaea > Methanobacteriota > Halorientalis)
The steps and any description are KEGG's general ones. This genome's genes are matched to them by orthology.
Class: Metabolism > Metabolism of terpenoids and polyketides

Terpenoids, also known as isoprenoids, are a large class of natural products consisting of isoprene (C5) units. There are two biosynthetic pathways, the mevalonate pathway and the non-mevalonate pathway or the MEP/DOXP pathway, for the terpenoid building blocks: isopentenyl diphosphate (IPP) and dimethylallyl diphosphate (DMAPP). The action of prenyltransferases then generates higher-order building blocks: geranyl diphosphate (GPP), farsenyl diphosphate (FPP), and geranylgeranyl diphosphate (GGPP), which are the precursors of monoterpenoids (C10), sesquiterpenoids (C15), and diterpenoids (C20), respectively. Condensation of these building blocks gives rise to the precursors of sterols (C30) and carotenoids (C40). The MEP/DOXP pathway is absent in higher animals and fungi, but in green plants the MEP/DOXP and mevalonate pathways co-exist in separate cellular compartments. The MEP/DOXP pathway, operating in the plastids, is responsible for the formation of essential oil monoterpenes and linalyl acetate, some sesquiterpenes, diterpenes, and carotenoids and phytol. The mevalonate pathway, operating in the cytosol, gives rise to triterpenes, sterols, and most sesquiterpenes.

## C5 isoprenoid biosynthesis, mevalonate pathway, archaea (module M00849, complete in this genome)
(1) Acetyl-CoA <=> Acetoacetyl-CoA. 2 Acetyl-CoA <=> CoA + Acetoacetyl-CoA (R00238, EC 2.3.1.9). Catalysed by acetyl-CoA C-acetyltransferase: BV210_01410, BV210_01950, BV210_16905, BV210_16995, BV210_17405.
(2) Acetoacetyl-CoA + Acetyl-CoA => (S)-3-Hydroxy-3-methylglutaryl-CoA. (S)-3-Hydroxy-3-methylglutaryl-CoA + CoA <=> Acetyl-CoA + H2O + Acetoacetyl-CoA (R01978, EC 2.3.3.10). Catalysed by hydroxymethylglutaryl-CoA synthase: BV210_01405, BV210_01940, BV210_13975.
(3) (S)-3-Hydroxy-3-methylglutaryl-CoA => (R)-Mevalonate. (R)-Mevalonate + CoA + 2 NADP+ <=> (S)-3-Hydroxy-3-methylglutaryl-CoA + 2 NADPH + 2 H+ (R02082, EC 1.1.1.34). Catalysed by hydroxymethylglutaryl-CoA reductase (NADPH): BV210_12520.
(4) (R)-Mevalonate => (R)-5-Phosphomevalonate. ATP + (R)-Mevalonate <=> ADP + (R)-5-Phosphomevalonate (R02245, EC 2.7.1.36). Catalysed by mevalonate kinase: BV210_01170.
(5) (R)-5-Phosphomevalonate => trans-Anhydromevalonate 5-phosphate. Reaction R12894. No gene is listed for this step.
(6) trans-Anhydromevalonate 5-phosphate => Isopentenyl phosphate. Reaction R12895. No gene is listed for this step.
* Alternative to steps 5-6: (R)-5-Phosphomevalonate => Isopentenyl phosphate. (R)-5-Phosphomevalonate + ATP <=> Isopentenyl phosphate + ADP + Orthophosphate + CO2 (R10561, EC 4.1.1.99). Catalysed by phosphomevalonate decarboxylase: BV210_02915.
(7) From the product of step 3: (R)-Mevalonate => (R)-Mevalonate 3-phosphate. Reaction R10779. No gene is listed for this step.
(8) (R)-Mevalonate 3-phosphate => (R)-Mevalonate 3,5-bisphosphate. Reaction R10780. No gene is listed for this step.
(9) (R)-Mevalonate 3,5-bisphosphate => Isopentenyl phosphate. Reaction R10781. No gene is listed for this step.
(10) Isopentenyl phosphate => Isopentenyl diphosphate. ATP + Isopentenyl phosphate <=> ADP + Isopentenyl diphosphate (R10093, EC 2.7.4.26). Catalysed by isopentenyl phosphate kinase: BV210_01175.
(11) Isopentenyl diphosphate <=> Dimethylallyl diphosphate (R01123, EC 5.3.3.2). Catalysed by isopentenyl-diphosphate Delta-isomerase: BV210_12780.

## C10-C20 isoprenoid biosynthesis, bacteria (module M00364, complete in this genome)
(1) Dimethylallyl diphosphate + Isopentenyl diphosphate => Geranyl diphosphate. Dimethylallyl diphosphate + Isopentenyl diphosphate <=> Diphosphate + Geranyl diphosphate (R01658, EC 2.5.1.1). Catalysed by geranylgeranyl diphosphate synthase, type I: BV210_01200, BV210_09200, BV210_14360.
(2) Geranyl diphosphate + Isopentenyl diphosphate => trans,trans-Farnesyl diphosphate. Geranyl diphosphate + Isopentenyl diphosphate <=> Diphosphate + trans,trans-Farnesyl diphosphate (R02003, EC 2.5.1.10). Catalysed by geranylgeranyl diphosphate synthase, type I: BV210_01200, BV210_09200, BV210_14360.
(3) trans,trans-Farnesyl diphosphate + Isopentenyl diphosphate => Geranylgeranyl diphosphate. trans,trans-Farnesyl diphosphate + Isopentenyl diphosphate <=> Diphosphate + Geranylgeranyl diphosphate (R02061, EC 2.5.1.29). Catalysed by geranylgeranyl diphosphate synthase, type I: BV210_01200, BV210_09200, BV210_14360.

## Further reactions
* trans,trans-Farnesyl diphosphate => di-trans,poly-cis-Undecaprenyl diphosphate. trans,trans-Farnesyl diphosphate + 8 Isopentenyl diphosphate <=> di-trans,poly-cis-Undecaprenyl diphosphate + 8 Diphosphate (R06447, EC 2.5.1.31). Catalysed by undecaprenyl diphosphate synthase: BV210_13520.
* Geranylgeranyl diphosphate => tritrans,heptacis-Undecaprenyl diphosphate. Geranylgeranyl diphosphate + 7 Isopentenyl diphosphate <=> 7 Diphosphate + tritrans,heptacis-Undecaprenyl diphosphate (R09730, EC 2.5.1.89). Catalysed by tritrans,polycis-undecaprenyl-diphosphate synthase [geranylgeranyl-diphosphate specific]: BV210_13510.

## Other genes on the map
* BV210_09730: hydroxymethylglutaryl-CoA reductase [K28139; EC 1.2.1.84]

## Modules complete in this genome
* C10-C20 isoprenoid biosynthesis, bacteria (M00364)
* C10-C20 isoprenoid biosynthesis, archaea (M00365)
* C5 isoprenoid biosynthesis, mevalonate pathway, archaea (M00849)
